α-linolenate biosynthesis I (plants and red algae)

Organism: Zea mays P39
Source: MaizeGDB_E2P2_P39 E2P2 pathway table (computationally predicted pathway/genome database)

Reactions in order:
1. a [glycerolipid]-linoleate + 2 reduced ferredoxin [iron-sulfur] cluster + dioxygen + 2 H+ => a [glycerolipid]-α-linolenate + 2 oxidized ferredoxin [iron-sulfur] cluster + 2 H2O (EC 1.14.19.35; RXN-9667)
   enzyme: sn-2 acyl-lipid omega-3 desaturase (ferredoxin), encoded by Zm00040ab014350, Zm00040ab119270, Zm00040ab422040
2. a [glycerolipid]-linoleate + 2 ferrocytochrome b5 + dioxygen + 2 H+ => a [glycerolipid]-α-linolenate + 2 ferricytochrome b5 + 2 H2O (EC 1.14.19.25; RXN-16046)
   no enzyme is linked to this step in the database

Genes (3): Zm00040ab014350, Zm00040ab119270, Zm00040ab422040

Identifier: PWY-5997
Pathway class: α-Linolenate Biosynthesis
Linked pathways: a [glycerolipid]-α-linolenate -> arachidonate biosynthesis I (6-desaturase, lower eukaryotes)
Evidence in the reference record: computational

Summary (from the reference record of this pathway):
General Background α-linolenate (often refferred to as simply linolenate) is a polyunsaturated fatty acid (18:3) that is an important constituent of plant membranes. It is also known as an ω-3 fatty acid, referring to the position of the first double bond from the methyl end of the fatty acid. Seed oils are the richest sources of α-linolenate, especially those of rapeseed (canola), soybeans, walnuts, flaxseed (Linseed), perilla, chia and hemp. It is also common in the lipids that are found in thylakoid membranes in the green leaves of broadleaf plants, and in cyanobacteria and alga [PMID 4621688, 414660]. α-linolenate is an essential fatty acid for animals, and is considered an essential dietary requirement for all mammals. About This Pathway In all plant tissues, the major glycerolipids are first synthesized using only palmityl (16:0) and oleoyl (18:1) acyl groups, the products of the plastidic saturated fatty acid synthesis (see palmitate biosynthesis II (bacteria and plants), stearate biosynthesis II (plants) and oleate biosynthesis I (plants)). Subsequent desaturation of the fatty acids to the highly unsaturated forms typical of the membranes of plant cells is carried while they are already attached to lipids. Most of the oleoyl-[acp] is released from the [acp]-moiety and exported from the plastid to the endoplasmic reticulum (ER), and is converted to oleoyl-CoA in the process by the plastidic acyl-CoA synthetase. The oleoyl-CoA is incorporated into lipids, forming a 1,2-diacyl-sn-glycerol-3-phosphate, a diacylglycerol, and a phosphatidylcholine. Further desaturation of the oleoyl groups to linoleoyl groups in the ER occurrs while incorporated into lipids. The first step, which produces a lipid linoleoyl group, is catalyzed by the fatty acyl Δ15 desaturase (endoplasmic reticulum), encoded by the FAD2 gene. The second step, which produces a lipid α-linolenoyl group, is catalyzed by the FAD3-encoded fatty acyl Δ15 desaturase (endoplasmic reticulum). A smaller portion of the oleoyl-[acp] molecules can be incorporated into a 1,2-diacyl-sn-glycerol-3-phosphate and a diacylglycerol within the chloroplast. In this case, the desaturation to a lipid linoleoyl group occurs by a plastidic desaturase, which is encoded by the FAD6 gene, and further desaturation into a lipid α-linolenoyl group is catalyzed by two plastidic desaturases, encoded by the FAD7 and FAD8 genes [PMID 12232435, 11814526].
